A KEGG organism pathway
Organism: Coprinopsis cinerea (gray shag) (Eukaryotes > Fungi > Basidiomycetes > Agaricomycetes)
The steps and any description are KEGG's general ones. This genome's genes are matched to them by orthology.

[Reaction sequence 1]
1) L-Glutamate => 4-Aminobutanoate. L-Glutamate <=> 4-Aminobutanoate + CO2 (R00261, EC 4.1.1.15). Catalysed by glutamate decarboxylase: CC1G_03790, CC1G_05236.
2) 4-Aminobutanoate <=> Succinate semialdehyde. 4-Aminobutanoate + 2-Oxoglutarate <=> Succinate semialdehyde + L-Glutamate (R01648, EC 2.6.1.19). Catalysed by 4-aminobutyrate aminotransferase: CC1G_08078.
3) Succinate semialdehyde => Succinate. Succinate semialdehyde + NAD+ + H2O <=> Succinate + NADH + H+ (R00713, EC 1.2.1.16). Catalysed by succinate-semialdehyde dehydrogenase / glutarate-semialdehyde dehydrogenase: CC1G_01449. Alternatively: Succinate semialdehyde + NADP+ + H2O <=> Succinate + NADPH + H+ (R00714, EC 1.2.1.16, 1.2.1.79). Catalysed by succinate-semialdehyde dehydrogenase / glutarate-semialdehyde dehydrogenase: CC1G_01449.

[Further reactions]
* L-Glutamate <=> Ammonia + 2-Oxoglutarate. L-Glutamate + NAD+ + H2O <=> 2-Oxoglutarate + Ammonia + NADH + H+ (R00243, EC 1.4.1.2). Catalysed by glutamate dehydrogenase: CC1G_05055.
* L-Glutamine + 2-Oxoglutarate => L-Glutamate. 2 L-Glutamate + NAD+ <=> L-Glutamine + 2-Oxoglutarate + NADH + H+ (R00093, EC 1.4.1.14). Catalysed by glutamate synthase (NADH): CC1G_13933.
* L-Glutamate <=> Ammonia + 2-Oxoglutarate. L-Glutamate + NADP+ + H2O <=> 2-Oxoglutarate + Ammonia + NADPH + H+ (R00248, EC 1.4.1.4). Catalysed by glutamate dehydrogenase (NADP+): CC1G_05483.
* L-Glutamate => L-Glutamine. ATP + L-Glutamate + Ammonia <=> ADP + Orthophosphate + L-Glutamine (R00253, EC 6.3.1.2). Catalysed by glutamine synthetase: CC1G_12298, CC1G_00362.
* L-Glutamine => Ammonia + L-Glutamate. L-Glutamine + H2O <=> L-Glutamate + Ammonia (R00256, EC 6.3.5.5). Catalysed by carbamoyl-phosphate synthase large subunit: CC1G_11823; carbamoyl-phosphate synthase small subunit: CC1G_01969; carbamoyl-phosphate synthase / aspartate carbamoyltransferase: CC1G_04764.
* L-Glutamine => Carbamoyl phosphate. 2 ATP + L-Glutamine + HCO3- + H2O <=> 2 ADP + Orthophosphate + L-Glutamate + Carbamoyl phosphate (R00575, EC 6.3.5.5). Catalysed by carbamoyl-phosphate synthase large subunit: CC1G_11823; carbamoyl-phosphate synthase small subunit: CC1G_01969; carbamoyl-phosphate synthase / aspartate carbamoyltransferase: CC1G_04764.
* 2-Oxoglutaramate => 2-Oxoglutarate. 2-Oxoglutaramate + H2O <=> 2-Oxoglutarate + Ammonia (R00269, EC 3.5.1.3). Catalysed by omega-amidase: CC1G_03787.
* L-Glutamine => D-Glucosamine 6-phosphate. L-Glutamine + D-Fructose 6-phosphate <=> L-Glutamate + D-Glucosamine 6-phosphate (R00768, EC 2.6.1.16). Catalysed by glutamine---fructose-6-phosphate transaminase (isomerizing): CC1G_02524.
* L-Glutamine => 5-Phosphoribosylamine. 5-Phosphoribosylamine + Diphosphate + L-Glutamate <=> L-Glutamine + 5-Phospho-alpha-D-ribose 1-diphosphate + H2O (R01072, EC 2.4.2.14). Catalysed by amidophosphoribosyltransferase: CC1G_01222.
* (S)-1-Pyrroline-5-carboxylate <=> L-Glutamate. (S)-1-Pyrroline-5-carboxylate + NAD+ + 2 H2O <=> L-Glutamate + NADH + H+ (R00707, EC 1.2.1.88). Catalysed by 1-pyrroline-5-carboxylate dehydrogenase: CC1G_10646.
* (S)-1-Pyrroline-5-carboxylate <=> L-Glutamate. (S)-1-Pyrroline-5-carboxylate + NADP+ + 2 H2O <=> L-Glutamate + NADPH + H+ (R00708, EC 1.2.1.88). Catalysed by 1-pyrroline-5-carboxylate dehydrogenase: CC1G_10646.
* L-Alanine <=> Pyruvate. L-Alanine + 2-Oxoglutarate <=> Pyruvate + L-Glutamate (R00258, EC 2.6.1.2). Catalysed by alanine transaminase: CC1G_08664.
* L-Alanine => Pyruvate. L-Alanine + Glyoxylate <=> Pyruvate + Glycine (R00369, EC 2.6.1.44). Catalysed by alanine-glyoxylate transaminase / serine-glyoxylate transaminase / serine-pyruvate transaminase: CC1G_05719.
* 2-Oxosuccinamate => Oxaloacetate. 2-Oxosuccinamate + H2O <=> Oxaloacetate + Ammonia (R00348, EC 3.5.1.3). Catalysed by omega-amidase: CC1G_03787.
* L-Aspartate <=> Oxaloacetate. L-Aspartate + 2-Oxoglutarate <=> Oxaloacetate + L-Glutamate (R00355, EC 2.6.1.1). Catalysed by aspartate aminotransferase, cytoplasmic: CC1G_04317; aspartate aminotransferase, mitochondrial: CC1G_06748.
* L-Asparagine => L-Aspartate. L-Asparagine + H2O <=> L-Aspartate + Ammonia (R00485, EC 3.5.1.1). Catalysed by L-asparaginase / beta-aspartyl-peptidase: CC1G_13569.
* L-Aspartate <=> L-Asparagine. ATP + L-Aspartate + L-Glutamine + H2O <=> AMP + Diphosphate + L-Asparagine + L-Glutamate (R00578, EC 6.3.5.4). Catalysed by asparagine synthase (glutamine-hydrolysing): CC1G_11936.
* L-Aspartate => N6-(1,2-Dicarboxyethyl)-AMP. GTP + IMP + L-Aspartate <=> GDP + Orthophosphate + N6-(1,2-Dicarboxyethyl)-AMP (R01135, EC 6.3.4.4). Catalysed by adenylosuccinate synthase: CC1G_10072.
* N6-(1,2-Dicarboxyethyl)-AMP => Fumarate. N6-(1,2-Dicarboxyethyl)-AMP <=> Fumarate + AMP (R01083, EC 4.3.2.2). Catalysed by adenylosuccinate lyase: CC1G_08733.
* L-Aspartate => N-Carbamoyl-L-aspartate. Carbamoyl phosphate + L-Aspartate <=> Orthophosphate + N-Carbamoyl-L-aspartate (R01397, EC 2.1.3.2). Catalysed by carbamoyl-phosphate synthase / aspartate carbamoyltransferase: CC1G_04764.
* L-Aspartate => N-(L-Arginino)succinate. ATP + L-Citrulline + L-Aspartate <=> AMP + Diphosphate + N-(L-Arginino)succinate (R01954, EC 6.3.4.5). Catalysed by argininosuccinate synthase: CC1G_05760.
* N-(L-Arginino)succinate => Fumarate. N-(L-Arginino)succinate <=> Fumarate + L-Arginine (R01086, EC 4.3.2.1). Catalysed by argininosuccinate lyase: CC1G_04314.

[Compounds on the reference map, across all species]
Ammonia; Pyruvate; L-Glutamate; 2-Oxoglutarate; Oxaloacetate; L-Alanine; Succinate; L-Aspartate; L-Glutamine; Fumarate; L-Asparagine; Citrate; Carbamoyl phosphate; Succinate semialdehyde; 4-Aminobutanoate; D-Glucosamine 6-phosphate; D-Aspartate; N-Carbamoyl-L-aspartate; 2-Oxoglutaramate; N-Acetyl-L-aspartate; 2-Oxosuccinamate; 5-Phosphoribosylamine; N-(L-Arginino)succinate; N6-(1,2-Dicarboxyethyl)-AMP; (S)-1-Pyrroline-5-carboxylate; N-Acetylaspartylglutamate; beta-Citryl-L-glutamate; N-Acetylaspartylglutamylglutamate

Name of this pathway: Alanine, aspartate and glutamate metabolism - Coprinopsis cinerea (gray shag)
KEGG pathway cci00250
Class: Metabolism > Amino acid metabolism

[Modules complete in this genome]
* GABA (gamma-Aminobutyrate) shunt (M00027)

[Related pathways]
* Glycolysis / Gluconeogenesis; Citrate cycle (TCA cycle); Arginine biosynthesis; Purine metabolism; Pyrimidine metabolism; Glycine, serine and threonine metabolism; Monobactam biosynthesis; Lysine biosynthesis; Arginine and proline metabolism; Histidine metabolism; beta-Alanine metabolism; Cyanoamino acid metabolism; D-Amino acid metabolism; Glutathione metabolism; Amino sugar and nucleotide sugar metabolism; Pyruvate metabolism; Glyoxylate and dicarboxylate metabolism; Butanoate metabolism; C5-Branched dibasic acid metabolism; Nicotinate and nicotinamide metabolism; Pantothenate and CoA biosynthesis; Porphyrin metabolism; Nitrogen metabolism
